L-homocysteine biosynthesis in Cryptococcus floricola

Class: Amino-acid biosynthesis. Proteins placed by automatic annotation (unreviewed entries).

Sub-pathway: L-homocysteine from S-adenosyl-L-homocysteine
Step 1 of 1: adenosylhomocysteinase (EC 3.13.2.1). Genes: B9479_002980 (A0A5D3B1V2)
  S-adenosyl-L-homocysteine + H2O = L-homocysteine + adenosine [RHEA:21708]
